Tetrahydrofolylpolyglutamate biosynthesis in Sporothrix schenckii ATCC 58251

Class: Cofactor biosynthesis. Proteins placed by automatic annotation (unreviewed entries).

Member: tetrahydrofolate synthase (EC 6.3.2.17). Genes: HMPREF1624_06768 (U7PLW9)
  (6S)-5,6,7,8-tetrahydrofolyl-(gamma-L-Glu)(n) + L-glutamate + ATP = (6S)-5,6,7,8-tetrahydrofolyl-(gamma-L-Glu)(n+1) + ADP + phosphate + H(+) [RHEA:10580]
Other members. Genes: HMPREF1624_07010 (U7PPC7), HMPREF1624_04588 (U7PUV2)
